# Platelet activation - Talpa occidentalis (Iberian mole)
KEGG pathway tod04611
Organism: Talpa occidentalis (Iberian mole) (Eukaryotes > Animals > Mammals > Eulipotyphla)
Derived from the reference map by orthology, which does not show that the pathway is active here.
Class: Organismal Systems > Immune system

Interactions and regulation (reference wiring, genes placed by orthology)
  Key: -> activation, -| inhibition, => induced expression, =| repressed expression, --- binding, -+- dissociation, ..> indirect effect, -/- lost interaction, ... state change.
  Thromboxane A2 -> TBXA2R
  TBXA2R -> GNA13; 119232758 [GNAQ]
  GNA13 -> ARHGEF1/ARHGEF12
  ARHGEF1/ARHGEF12 -> RHOA/119242628 [RHOA]
  RHOA/119242628 [RHOA] -> ROCK1/ROCK2
  ROCK1/ROCK2 -> PPP1CC group (PPP1CC, PPP1CA, PPP1CB, PPP1R12A) (phosphorylation)
  PPP1CC group -> 119243169 [MYL12]/119243171 [MYL12] (dephosphorylation)
  119232758 [GNAQ] -> PLCB4 group (PLCB4, PLCB1, PLCB2, PLCB3)
  PLCB4 group -> D-myo-Inositol 1,4,5-trisphosphate; Diacylglycerol
  D-myo-Inositol 1,4,5-trisphosphate -> ITPR1/ITPR2/ITPR3
  Diacylglycerol -> PRKCZ/PRKCI; RASGRP1/RASGRP2
  RASGRP1/RASGRP2 -> RAP1A/RAP1B
  RASGRP1/RASGRP2 -> PLA2G4D group (PLA2G4D, PLA2G4F, PLA2G4B, PLA2G4E, PLA2G4A) (indirect effect)
  RAP1A/RAP1B -> APBB1IP
  APBB1IP -> TLN1/TLN2
  TLN1/TLN2 -> ITGA2B/ITGB3
  ITGA2B/ITGB3 -> GNA13
  ITGA2B/ITGB3 --- FGA/FGB/FGG
  GNA13 -> SRC
  SRC -> ARHGAP35 (phosphorylation)
  ARHGAP35 -| RHOA/119242628 [RHOA]
  PLA2G4D group -> Arachidonate
  PRKCZ/PRKCI -> RAP1A/RAP1B
  F2 -> F2R/F2RL3
  F2R/F2RL3 -> GNA13; 119232758 [GNAQ]
  ATP -> P2RX1
  STIM1 -> ORAI1 (indirect effect)
  ADP -> P2RX1; P2RY1; P2RY12
  P2RY1 -> 119232758 [GNAQ]
  P2RY12 -> GNAI3/GNAI1/GNAI2
  GNAI3/GNAI1/GNAI2 -> PIK3CG/119232047 [PIK3R5_6]
  GNAI3/GNAI1/GNAI2 -| ADCY1 group (ADCY1, ADCY2, ADCY3, ADCY4, ADCY5, ADCY6, ADCY7, ADCY8, ADCY9)
  ADCY1 group -> 3',5'-Cyclic AMP
  3',5'-Cyclic AMP -| ITPR1/ITPR2/ITPR3
  3',5'-Cyclic AMP -> PRKACB/PRKACA
  PRKACB/PRKACA -> VASP/119248666 [VASP] (phosphorylation)
  VASP/119248666 [VASP] -> ACTG1/ACTB
  ACTG1/ACTB -> ITGA2B/ITGB3
  Calcium cation -> MYLK3 group (MYLK3, MYLK4, MYLK2, MYLK); RASGRP1/RASGRP2
  MYLK3 group -> 119243169 [MYL12]/119243171 [MYL12] (phosphorylation)
  FERMT3 -> ITGA2B/ITGB3
  COL1A1/COL1A2/COL3A1 -> GP6; ITGA2/ITGB1
  GP6 --- LYN; FYN; FCER1G
  FCER1G --- SYK
  FCER1G -> PIK3CD group (PIK3CD, PIK3CA, PIK3CB, PIK3R3, PIK3R2, PIK3R1)
  PIK3CD group -> the complex of LCP2 + BTK + PLCG2; AKT1/AKT3/AKT2 (indirect effect)
  AKT1/AKT3/AKT2 -> NOS3 (phosphorylation)
  NOS3 -> Nitric oxide
  Nitric oxide -> GUCY1A1 group (GUCY1A1, GUCY1A2, GUCY1B1, 119259767 [GUCY1B])
  GUCY1A1 group -> 3',5'-Cyclic GMP
  3',5'-Cyclic GMP -> PRKG2
  PRKG2 -> MAPK12 group (MAPK12, MAPK11, MAPK14, MAPK13)
  MAPK12 group -> MAPK1/MAPK3
  MAPK1/MAPK3 -> PLA2G4D group (indirect effect)
  FYN -> FCER1G (phosphorylation)
  LYN -> FCER1G (phosphorylation)
  ITGA2/ITGB1 -> PIK3CD group
  Prostaglandin I2 -> PTGIR
  PTGIR -> 119236959 [GNAS]/119236970 [GNAS]
  119236959 [GNAS]/119236970 [GNAS] -> ADCY1 group
  Phosphatidylinositol-3,4,5-trisphosphate -> RASGRP1/RASGRP2; AKT1/AKT3/AKT2
  SYK -> PLCG2
  PLCG2 -> D-myo-Inositol 1,4,5-trisphosphate; Diacylglycerol
  ADAMTS13 -| VWF
  VWF -> the complex of GP1BA + GP1BB + GP9 + GP5
  the complex of GP1BA + GP1BB + GP9 + GP5 --- LYN
  the complex of GP1BA + GP1BB + GP9 + GP5 -> PIK3CD group
  PTGS1 -> Prostaglandin H2; Prostaglandin G2
  TBXAS1 -> Thromboxane A2

Genes
  PTGS1 (119231807): prostaglandin G/H synthase 1 [K00509; EC 1.14.99.1]
  MYLK3 (119249184): myosin light chain kinase 3 isoform X2 [K00907; EC 2.7.11.18]
  MYLK4 (119251054): myosin light chain kinase family member 4 [K00907; EC 2.7.11.18]
  MYLK2 (119253977): myosin light chain kinase 2, skeletal/cardiac muscle [K00907; EC 2.7.11.18]
  MYLK (119257453): myosin light chain kinase, smooth muscle isoform X1 [K00907; EC 2.7.11.18]
  PIK3CD (119236721): phosphatidylinositol 4,5-bisphosphate 3-kinase catalytic subunit delta isoform [K00922; EC 2.7.1.153]
  PIK3CA (119257304): phosphatidylinositol 4,5-bisphosphate 3-kinase catalytic subunit alpha isoform [K00922; EC 2.7.1.153]
  PIK3CB (119257726): phosphatidylinositol 4,5-bisphosphate 3-kinase catalytic subunit beta isoform isoform X1 [K00922; EC 2.7.1.153]
  F2 (119254522): prothrombin [K01313; EC 3.4.21.5]
  TBXAS1 (119250844): thromboxane-A synthase [K01832; EC 5.3.99.5]
  PIK3R3 (119237093): phosphatidylinositol 3-kinase regulatory subunit gamma isoform X1 [K02649]
  PIK3R2 (119241117): phosphatidylinositol 3-kinase regulatory subunit beta [K02649]
  PIK3R1 (119260810): phosphatidylinositol 3-kinase regulatory subunit alpha isoform X1 [K02649]
  VWF (119247802): von Willebrand factor isoform X1 [K03900]
  FGA (119233697): fibrinogen alpha chain [K03903]
  FGB (119234758): fibrinogen beta chain [K03904]
  FGG (119233832): fibrinogen gamma chain [K03905]
  F2R (119260779): proteinase-activated receptor 1 [K03914]
  F2RL3 (119240036): coagulation factor II (thrombin) receptor-like 3 [K04236]
  PTGIR (119248668): prostacyclin receptor [K04263]
  TBXA2R (119240566): thromboxane A2 receptor [K04264]
  P2RY1 (119257907): P2Y purinoceptor 1 [K04270]
  P2RY12 (119257669): P2Y purinoceptor 12 [K04298]
  PRKACB (119236720): cAMP-dependent protein kinase catalytic subunit beta isoform X2 [K04345; EC 2.7.11.11]
  PRKACA (119241031): cAMP-dependent protein kinase catalytic subunit alpha isoform X1 [K04345; EC 2.7.11.11]
  RASGRP1 (119238466): RAS guanyl-releasing protein 1 isoform X2 [K04350]
  RAP1A (119235568): Ras-related protein Rap-1A [K04353]
  MAPK1 (119234388): mitogen-activated protein kinase 1 [K04371; EC 2.7.11.24]
  MAPK3 (119241775): LOW QUALITY PROTEIN: mitogen-activated protein kinase 3 [K04371; EC 2.7.11.24]
  MAPK12 (119247132): mitogen-activated protein kinase 12 [K04441; EC 2.7.11.24]
  MAPK11 (119247133): mitogen-activated protein kinase 11 isoform X2 [K04441; EC 2.7.11.24]
  MAPK14 (119252387): mitogen-activated protein kinase 14 isoform X1 [K04441; EC 2.7.11.24]
  MAPK13 (119252388): mitogen-activated protein kinase 13 [K04441; EC 2.7.11.24]
  AKT1 (119239481): RAC-alpha serine/threonine-protein kinase [K04456; EC 2.7.11.1]
  AKT3 (119244519): RAC-gamma serine/threonine-protein kinase isoform X3 [K04456; EC 2.7.11.1]
  AKT2 (119249321): RAC-beta serine/threonine-protein kinase [K04456; EC 2.7.11.1]
  119242628: transforming protein RhoA-like [K04513]
  RHOA (119260155): transforming protein RhoA [K04513]
  ROCK1 (119243152): rho-associated protein kinase 1 isoform X2 [K04514; EC 2.7.11.39]
  GNAI3 (119235137): guanine nucleotide-binding protein G(i) subunit alpha-3 [K04630]
  GNAI1 (119244853): guanine nucleotide-binding protein G(i) subunit alpha-1 isoform X1 [K04630]
  GNAI2 (119260497): guanine nucleotide-binding protein G(i) subunit alpha-2 [K04630]
  119236959: LOW QUALITY PROTEIN: guanine nucleotide-binding protein G(s) subunit alpha isoforms XLas-like [K04632]
  119236970: neuroendocrine secretory protein 55-like [K04632]
  119232758: guanine nucleotide-binding protein G(q) subunit alpha [K04634]
  GNA13 (119233057): guanine nucleotide-binding protein subunit alpha-13 [K04639]
  ITPR1 (119255045): inositol 1,4,5-trisphosphate receptor type 1 [K04958]
  ITPR2 (119247621): inositol 1,4,5-trisphosphate receptor type 2 isoform X1 [K04959]
  ITPR3 (119252349): inositol 1,4,5-trisphosphate receptor type 3 isoform X1 [K04960]
  P2RX1 (119231035): P2X purinoceptor 1 [K05215]
  ACTG1 (119230923): actin, cytoplasmic 2 [K05692]
  ACTB (119241647): actin, cytoplasmic 1 [K05692]
  FYN (119252791): tyrosine-protein kinase Fyn isoform X1 [K05703; EC 2.7.10.2]
  SRC (119233001): proto-oncogene tyrosine-protein kinase Src [K05704; EC 2.7.10.2]
  ITGB1 (119244619): integrin beta-1 [K05719]
  ARHGAP35 (119249479): glucocorticoid receptor DNA-binding factor 1 [K05732]
  LYN (119241288): tyrosine-protein kinase Lyn isoform X1 [K05854; EC 2.7.10.2]
  SYK (119232025): tyrosine-protein kinase SYK [K05855; EC 2.7.10.2]
  PLCB4 (119232648): 1-phosphatidylinositol 4,5-bisphosphate phosphodiesterase beta-4 [K05858; EC 3.1.4.11]
  PLCB1 (119232657): 1-phosphatidylinositol 4,5-bisphosphate phosphodiesterase beta-1 isoform X6 [K05858; EC 3.1.4.11]
  PLCB2 (119238483): 1-phosphatidylinositol 4,5-bisphosphate phosphodiesterase beta-2 [K05858; EC 3.1.4.11]
  PLCB3 (119250024): 1-phosphatidylinositol 4,5-bisphosphate phosphodiesterase beta-3 [K05858; EC 3.1.4.11]
  PLCG2 (119249121): 1-phosphatidylinositol 4,5-bisphosphate phosphodiesterase gamma-2 [K05859; EC 3.1.4.11]
  PRKCI (119257633): protein kinase C iota type [K06069; EC 2.7.11.13]
  COL1A1 (119230660): collagen alpha-1(I) chain [K06236]
  COL1A2 (119242305): collagen alpha-2(I) chain [K06236]
  GP5 (119256799): platelet glycoprotein V [K06260]
  GP1BA (119231706): platelet glycoprotein Ib alpha chain [K06261]
  GP1BB (119234681): platelet glycoprotein Ib beta chain [K06262]
  GP9 (119252497): platelet glycoprotein IX [K06263]
  GP6 (119248733): platelet glycoprotein VI [K06264]
  PPP1CC (119244989): serine/threonine-protein phosphatase PP1-gamma catalytic subunit [K06269; EC 3.1.3.16]
  PPP1CA (119249914): serine/threonine-protein phosphatase PP1-alpha catalytic subunit [K06269; EC 3.1.3.16]
  PPP1CB (119259438): serine/threonine-protein phosphatase PP1-beta catalytic subunit [K06269; EC 3.1.3.16]
  PPP1R12A (119247473): protein phosphatase 1 regulatory subunit 12A [K06270]
  TLN1 (119232842): talin [K06271]
  TLN2 (119238696): talin [K06271]
  119248666: vasodilator-stimulated phosphoprotein-like [K06274]
  VASP (119249448): vasodilator-stimulated phosphoprotein [K06274]
  ITGA2B (119231095): integrin alpha-IIb [K06476]
  ITGA2 (119261366): integrin alpha-2 isoform X1 [K06481]
  ITGB3 (119230608): integrin beta-3 [K06493]
  LCP2 (119235546): lymphocyte cytosolic protein 2 [K07361]
  BTK (119246027): tyrosine-protein kinase BTK [K07370; EC 2.7.10.2]
  ARHGEF12 (119240771): Rho guanine nucleotide exchange factor 12 [K07532]
  RAP1B (119247531): Ras-related protein Rap-1B [K07836]
  FCER1G (119241376): high affinity immunoglobulin epsilon receptor subunit gamma [K07983]
  ADCY1 (119231485): adenylate cyclase type 1 isoform X1 [K08041; EC 4.6.1.1]
  ADCY2 (119260631): adenylate cyclase type 2 isoform X1 [K08042; EC 4.6.1.1]
  ADCY3 (119259500): adenylate cyclase type 3 [K08043; EC 4.6.1.1]
  ADCY4 (119238960): adenylate cyclase type 4 isoform X1 [K08044; EC 4.6.1.1]
  ADCY5 (119257456): adenylate cyclase type 5 [K08045; EC 4.6.1.1]
  ADCY6 (119247875): adenylate cyclase type 6 isoform X2 [K08046; EC 4.6.1.1]
  ADCY7 (119249160): adenylate cyclase type 7 [K08047; EC 4.6.1.1]
  ADCY8 (119237825): adenylate cyclase type 8 isoform X1 [K08048; EC 4.6.1.1]
  ADCY9 (119241983): adenylate cyclase type 9 [K08049; EC 4.6.1.1]
  SNAP23 (119238532): synaptosomal-associated protein 23 [K08508]
  VAMP8 (119259132): vesicle-associated membrane protein 8 [K08512]
  ADAMTS13 (119230354): A disintegrin and metalloproteinase with thrombospondin motifs 13 [K08627; EC 3.4.24.87]
  GUCY1A1 (119234846): guanylate cyclase soluble subunit alpha-1 [K12318; EC 4.6.1.2]
  GUCY1A2 (119240897): guanylate cyclase soluble subunit alpha-2 [K12318; EC 4.6.1.2]
  GUCY1B1 (119233404): guanylate cyclase soluble subunit beta-1 [K12319; EC 4.6.1.2]
  119259767: guanylate cyclase soluble subunit beta-2-like [K12319; EC 4.6.1.2]
  ARHGEF1 (119249370): Rho guanine nucleotide exchange factor 1 [K12330]
  RASGRP2 (119250013): RAS guanyl-releasing protein 2 [K12361]
  119243169: myosin regulatory light polypeptide 9 [K12757]
  119243171: myosin regulatory light chain 12B [K12757]
  NOS3 (119251590): nitric oxide synthase, endothelial isoform X1 [K13242; EC 1.14.13.39]
  ORAI1 (119245015): LOW QUALITY PROTEIN: calcium release-activated calcium channel protein 1 [K16056]
  STIM1 (119255580): stromal interaction molecule 1 isoform X1 [K16059]
  PLA2G4D (119237913): cytosolic phospholipase A2 delta [K16342; EC 3.1.1.4]
  PLA2G4F (119237914): cytosolic phospholipase A2 zeta [K16342; EC 3.1.1.4]
  PLA2G4B (119238524): cytosolic phospholipase A2 beta isoform X1 [K16342; EC 3.1.1.4]
  PLA2G4E (119239548): cytosolic phospholipase A2 epsilon [K16342; EC 3.1.1.4]
  PLA2G4A (119241195): cytosolic phospholipase A2 [K16342; EC 3.1.1.4]
  FERMT3 (119250029): kindlin 3 [K17084]
  ROCK2 (119259551): LOW QUALITY PROTEIN: rho-associated protein kinase 2 [K17388; EC 2.7.11.39]
  APBB1IP (119244767): amyloid beta A4 precursor protein-binding family B member 1-interacting protein [K17704]
  PRKCZ (119235999): protein kinase C zeta type isoform X1 [K18952; EC 2.7.11.13]
  PRKG2 (119260972): cGMP-dependent protein kinase 2 isoform X2 [K19477; EC 2.7.11.12]
  COL3A1 (119256018): collagen type III alpha [K19720]
  PIK3CG (119245286): phosphatidylinositol 4,5-bisphosphate 3-kinase catalytic subunit gamma isoform [K21289; EC 2.7.1.153]
  119232047: uncharacterized protein LOC119232047 isoform X1 [K21290]
